CDP-diacylglycerol degradation in Stenotrophomonas maltophilia K279a

Class: Phospholipid metabolism. Proteins placed by automatic annotation (unreviewed entries).

Sub-pathway: phosphatidate from CDP-diacylglycerol
Step 1 of 1: CDP-diacylglycerol diphosphatase (EC 3.6.1.26). Genes: Smlt2903 (B2FII5)
  a CDP-1,2-diacyl-sn-glycerol + H2O = a 1,2-diacyl-sn-glycero-3-phosphate + CMP + 2 H(+) [RHEA:15221]
